Pentose phosphate pathway in Dorea longicatena ERR1022383
Subsystem of AGORA2 Dorea longicatena ERR1022383, a genome-scale metabolic model of Dorea longicatena ERR1022383, version 2.01. It holds 24 reactions and 107 genes.

1. Deoxyribokinase, EC 2.7.1.15
   ATP + 2-deoxy-D-ribose => 2-deoxy-D-ribose 5-phosphate(2-) + ADP + proton  (cytosol)
   Genes: ERR1022383.contigs.RAST.CDS.16388 or ERR1022383.contigs.RAST.CDS.684 or ERR1022383.contigs.RAST.CDS.15450 or ERR1022383.contigs.RAST.CDS.16280 or ERR1022383.contigs.RAST.CDS.12056 or ERR1022383.contigs.RAST.CDS.5136

2. 2-Deoxy-D-ribose-5-phosphate acetaldehyde-lyase, EC 4.1.2.4
   2-deoxy-D-ribose 5-phosphate(2-) <=> Acetaldehyde + Glyceraldehyde 3-phosphate  (cytosol)
   Genes: ERR1022383.contigs.RAST.CDS.12544 or ERR1022383.contigs.RAST.CDS.12887 or ERR1022383.contigs.RAST.CDS.4657 or ERR1022383.contigs.RAST.CDS.13003

3. 2-dehydro-3-deoxy-D-gluconate-6-phosphate, EC 4.1.2.14
   2-Dehydro-3-deoxy-D-gluconate 6-phosphate <=> Glyceraldehyde 3-phosphate + Pyruvate  (cytosol)
   Genes: (ERR1022383.contigs.RAST.CDS.8457 or ERR1022383.contigs.RAST.CDS.15382 or ERR1022383.contigs.RAST.CDS.10200 or ERR1022383.contigs.RAST.CDS.6492 or ERR1022383.contigs.RAST.CDS.3443 or ERR1022383.contigs.RAST.CDS.283 or ERR1022383.contigs.RAST.CDS.6677 or ERR1022383.contigs.RAST.CDS.8270) and (ERR1022383.contigs.RAST.CDS.15382 or ERR1022383.contigs.RAST.CDS.10200 or ERR1022383.contigs.RAST.CDS.8457 or ERR1022383.contigs.RAST.CDS.6492 or ERR1022383.contigs.RAST.CDS.283 or ERR1022383.contigs.RAST.CDS.3443 or ERR1022383.contigs.RAST.CDS.8270 or ERR1022383.contigs.RAST.CDS.6677)

4. Transaldolase, EC 2.2.1.2
   Glyceraldehyde 3-phosphate + Sedoheptulose 7-phosphate <=> D-Erythrose 4-phosphate + D-Fructose 6-phosphate  (cytosol)
   Genes: ERR1022383.contigs.RAST.CDS.15746 or ERR1022383.contigs.RAST.CDS.4467 or ERR1022383.contigs.RAST.CDS.12774 or ERR1022383.contigs.RAST.CDS.7412

5. Sedoheptulose 1,7-bisphosphate D-glyceraldehyde-3-phosphate-lyase, EC 4.1.2.13
   Sedoheptulose 1,7-bisphosphate <=> Dihydroxyacetone phosphate + D-Erythrose 4-phosphate  (cytosol)
   Genes: ERR1022383.contigs.RAST.CDS.12055 or ERR1022383.contigs.RAST.CDS.15162 or ERR1022383.contigs.RAST.CDS.12232 or ERR1022383.contigs.RAST.CDS.14725 or ERR1022383.contigs.RAST.CDS.8815 or ERR1022383.contigs.RAST.CDS.2985 or ERR1022383.contigs.RAST.CDS.12082 or ERR1022383.contigs.RAST.CDS.13049

6. Transketolase, EC 2.2.1.1
   D-Erythrose 4-phosphate + D-xylulose 5-phosphate(2-) <=> D-Fructose 6-phosphate + Glyceraldehyde 3-phosphate  (cytosol)
   Genes: (ERR1022383.contigs.RAST.CDS.8091 or ERR1022383.contigs.RAST.CDS.1931) or (ERR1022383.contigs.RAST.CDS.8282 or ERR1022383.contigs.RAST.CDS.5198 or ERR1022383.contigs.RAST.CDS.12772 or ERR1022383.contigs.RAST.CDS.14445 or ERR1022383.contigs.RAST.CDS.16149 or ERR1022383.contigs.RAST.CDS.11139 or ERR1022383.contigs.RAST.CDS.8267 or ERR1022383.contigs.RAST.CDS.7410) or (ERR1022383.contigs.RAST.CDS.16150 or ERR1022383.contigs.RAST.CDS.14444 or ERR1022383.contigs.RAST.CDS.7411 or ERR1022383.contigs.RAST.CDS.11140 or ERR1022383.contigs.RAST.CDS.5197 or ERR1022383.contigs.RAST.CDS.8266 or ERR1022383.contigs.RAST.CDS.8281 or ERR1022383.contigs.RAST.CDS.12773)

7. Transketolase, EC 2.2.1.1
   alpha-D-Ribose 5-phosphate + D-xylulose 5-phosphate(2-) <=> Glyceraldehyde 3-phosphate + Sedoheptulose 7-phosphate  (cytosol)
   Genes: (ERR1022383.contigs.RAST.CDS.1931 or ERR1022383.contigs.RAST.CDS.8091) or (ERR1022383.contigs.RAST.CDS.8267 or ERR1022383.contigs.RAST.CDS.7410 or ERR1022383.contigs.RAST.CDS.12772 or ERR1022383.contigs.RAST.CDS.14445 or ERR1022383.contigs.RAST.CDS.8282 or ERR1022383.contigs.RAST.CDS.5198 or ERR1022383.contigs.RAST.CDS.11139 or ERR1022383.contigs.RAST.CDS.16149) or (ERR1022383.contigs.RAST.CDS.11140 or ERR1022383.contigs.RAST.CDS.14444 or ERR1022383.contigs.RAST.CDS.16150 or ERR1022383.contigs.RAST.CDS.7411 or ERR1022383.contigs.RAST.CDS.8281 or ERR1022383.contigs.RAST.CDS.12773 or ERR1022383.contigs.RAST.CDS.5197 or ERR1022383.contigs.RAST.CDS.8266)

8. ATPSedoheptulose 7-phosphate 1-phosphotransferase, EC 2.7.1.11
   ATP + Sedoheptulose 7-phosphate => ADP + proton + Sedoheptulose 1,7-bisphosphate  (cytosol)
   Genes: ERR1022383.contigs.RAST.CDS.7224 or ERR1022383.contigs.RAST.CDS.13444 or ERR1022383.contigs.RAST.CDS.652 or ERR1022383.contigs.RAST.CDS.7732 or ERR1022383.contigs.RAST.CDS.7363 or ERR1022383.contigs.RAST.CDS.11098 or ERR1022383.contigs.RAST.CDS.13686 or ERR1022383.contigs.RAST.CDS.3863 or ERR1022383.contigs.RAST.CDS.12632 or ERR1022383.contigs.RAST.CDS.4716 or ERR1022383.contigs.RAST.CDS.15063 or ERR1022383.contigs.RAST.CDS.12779 or ERR1022383.contigs.RAST.CDS.7417 or ERR1022383.contigs.RAST.CDS.12809

9. 2-Deoxy-D-Ribose 1-Phosphate 1, 5-Phosphomutase Ec:5.4.2.7
   2-Deoxy-D-ribose 1-phosphate <=> 2-deoxy-D-ribose 5-phosphate(2-)  (cytosol)
   Genes: ERR1022383.contigs.RAST.CDS.13753 or ERR1022383.contigs.RAST.CDS.4655 or ERR1022383.contigs.RAST.CDS.12884 or ERR1022383.contigs.RAST.CDS.10401 or ERR1022383.contigs.RAST.CDS.13002

10. D-Glucono-1,5-lactone lactonohydrolase, EC 3.1.1.17
   Gluconolactone + Water <=> D-gluconate + proton  (cytosol)
   Genes: ERR1022383.contigs.RAST.CDS.15659 or ERR1022383.contigs.RAST.CDS.15658

11. beta-D-Glucose-6-phosphateNADP+ 1-oxoreductase, EC 1.1.1.49
   beta-D-glucose 6-phosphate + Nicotinamide adenine dinucleotide phosphate <=> 6-phospho-D-glucono-1,5-lactone + proton + Nicotinamide adenine dinucleotide phosphate - reduced  (cytosol)
   Genes: ERR1022383.contigs.RAST.CDS.10706

12. 6-Phosphogluconolactonase, EC 3.1.1.31
   6-phospho-D-glucono-1,5-lactone + Water => 6-Phospho-D-gluconate + proton  (cytosol)
   Genes: ERR1022383.contigs.RAST.CDS.10707 or ERR1022383.contigs.RAST.CDS.11756

13. Phosphogluconate Dehydrogenase, EC 1.1.1.351, 1.1.1.44
   6-Phospho-D-gluconate + Nicotinamide adenine dinucleotide phosphate => Carbon dioxide + Nicotinamide adenine dinucleotide phosphate - reduced + D-ribulose 5-phosphate(2-)  (cytosol)
   Genes: ERR1022383.contigs.RAST.CDS.10705

14. Ribulose 5-Phosphate 3-Epimerase, EC 5.1.3.1
   D-ribulose 5-phosphate(2-) <=> D-xylulose 5-phosphate(2-)  (cytosol)
   Genes: ERR1022383.contigs.RAST.CDS.13564 or ERR1022383.contigs.RAST.CDS.1187 or ERR1022383.contigs.RAST.CDS.4286 or ERR1022383.contigs.RAST.CDS.14189 or ERR1022383.contigs.RAST.CDS.6989 or ERR1022383.contigs.RAST.CDS.5243

15. D-Xylulose 5-phosphate D-glyceraldehyde-3-phosphate-lyase, EC 4.1.2.22
   hydrogenphosphate + D-xylulose 5-phosphate(2-) => Acetyl phosphate + Glyceraldehyde 3-phosphate + Water  (cytosol)
   Genes: ERR1022383.contigs.RAST.CDS.7164

16. Ribose-5-Phosphate Isomerase, EC 5.3.1.6
   alpha-D-Ribose 5-phosphate <=> D-ribulose 5-phosphate(2-)  (cytosol)
   Genes: ERR1022383.contigs.RAST.CDS.4870 or (ERR1022383.contigs.RAST.CDS.12185 or ERR1022383.contigs.RAST.CDS.3012 or ERR1022383.contigs.RAST.CDS.13013 or ERR1022383.contigs.RAST.CDS.3011 or ERR1022383.contigs.RAST.CDS.15428 or ERR1022383.contigs.RAST.CDS.8092 or ERR1022383.contigs.RAST.CDS.12086 or ERR1022383.contigs.RAST.CDS.710)

17. phosphogluconate dehydrogenase, NAD-dependent
   6-Phospho-D-gluconate + Nicotinamide adenine dinucleotide => Carbon dioxide + Nicotinamide adenine dinucleotide - reduced + D-ribulose 5-phosphate(2-)  (cytosol)
   Genes: ERR1022383.contigs.RAST.CDS.10705

18. glucose 6-phosphate dehydrogenase
   D-Glucose 6-phosphate + Nicotinamide adenine dinucleotide phosphate => 6-phospho-D-glucono-1,5-lactone + proton + Nicotinamide adenine dinucleotide phosphate - reduced  (cytosol)
   Genes: ERR1022383.contigs.RAST.CDS.10706

19. Phosphopentomutase, EC 5.4.2.-, 5.4.2.2, 5.4.2.7
   alpha-D-Ribose 1-phosphate <=> alpha-D-Ribose 5-phosphate  (cytosol)
   Genes: ERR1022383.contigs.RAST.CDS.10401 or ERR1022383.contigs.RAST.CDS.13002 or ERR1022383.contigs.RAST.CDS.4655 or ERR1022383.contigs.RAST.CDS.13753 or ERR1022383.contigs.RAST.CDS.12884

20. Phosphoribosylpyrophosphate Synthetase, EC 2.7.6.1
   ATP + alpha-D-Ribose 5-phosphate <=> AMP + proton + 5-Phospho-alpha-D-ribose 1-diphosphate  (cytosol)
   Genes: ERR1022383.contigs.RAST.CDS.5333 or ERR1022383.contigs.RAST.CDS.12803 or ERR1022383.contigs.RAST.CDS.5514 or ERR1022383.contigs.RAST.CDS.11654 or ERR1022383.contigs.RAST.CDS.6903 or ERR1022383.contigs.RAST.CDS.4952 or ERR1022383.contigs.RAST.CDS.6161 or ERR1022383.contigs.RAST.CDS.4874 or ERR1022383.contigs.RAST.CDS.738

21. Ribokinase, EC 2.7.1.15
   ATP + D-ribose => ADP + proton + alpha-D-Ribose 5-phosphate  (cytosol)
   Genes: ERR1022383.contigs.RAST.CDS.12056 or ERR1022383.contigs.RAST.CDS.16280 or ERR1022383.contigs.RAST.CDS.5136 or ERR1022383.contigs.RAST.CDS.16388 or ERR1022383.contigs.RAST.CDS.15450 or ERR1022383.contigs.RAST.CDS.684

22. D-Ribulokinase, EC 2.7.1.47
   ATP + D-ribulose => ADP + proton + D-ribulose 5-phosphate(2-)  (cytosol)
   Genes: ERR1022383.contigs.RAST.CDS.8089 or ERR1022383.contigs.RAST.CDS.12480 or ERR1022383.contigs.RAST.CDS.10919 or ERR1022383.contigs.RAST.CDS.7716

23. L-ribulokinase (L-ribulose), EC 2.7.1.16
   ATP + L-Ribulose => ADP + proton + L-Ribulose 5-phosphate  (cytosol)
   Genes: ERR1022383.contigs.RAST.CDS.10919 or ERR1022383.contigs.RAST.CDS.7716 or ERR1022383.contigs.RAST.CDS.8089 or ERR1022383.contigs.RAST.CDS.12480

24. Xylulokinase, EC 2.7.1.17
   ATP + D-xylulose => ADP + proton + D-xylulose 5-phosphate(2-)  (cytosol)
   Genes: ERR1022383.contigs.RAST.CDS.4835 or ERR1022383.contigs.RAST.CDS.7393 or ERR1022383.contigs.RAST.CDS.1603 or ERR1022383.contigs.RAST.CDS.3024 or ERR1022383.contigs.RAST.CDS.11007

Genes: ERR1022383.contigs.RAST.CDS.16388, ERR1022383.contigs.RAST.CDS.684, ERR1022383.contigs.RAST.CDS.15450, ERR1022383.contigs.RAST.CDS.16280, ERR1022383.contigs.RAST.CDS.12056, ERR1022383.contigs.RAST.CDS.5136, ERR1022383.contigs.RAST.CDS.12544, ERR1022383.contigs.RAST.CDS.12887, ERR1022383.contigs.RAST.CDS.4657, ERR1022383.contigs.RAST.CDS.13003, ERR1022383.contigs.RAST.CDS.8457, ERR1022383.contigs.RAST.CDS.15382, ERR1022383.contigs.RAST.CDS.10200, ERR1022383.contigs.RAST.CDS.6492, ERR1022383.contigs.RAST.CDS.3443, ERR1022383.contigs.RAST.CDS.283, ERR1022383.contigs.RAST.CDS.6677, ERR1022383.contigs.RAST.CDS.8270, ERR1022383.contigs.RAST.CDS.12055, ERR1022383.contigs.RAST.CDS.15162, ERR1022383.contigs.RAST.CDS.12232, ERR1022383.contigs.RAST.CDS.14725, ERR1022383.contigs.RAST.CDS.8815, ERR1022383.contigs.RAST.CDS.2985, ERR1022383.contigs.RAST.CDS.12082, ERR1022383.contigs.RAST.CDS.13049, ERR1022383.contigs.RAST.CDS.15659, ERR1022383.contigs.RAST.CDS.15658, ERR1022383.contigs.RAST.CDS.10706, ERR1022383.contigs.RAST.CDS.10705, ERR1022383.contigs.RAST.CDS.7224, ERR1022383.contigs.RAST.CDS.13444, ERR1022383.contigs.RAST.CDS.652, ERR1022383.contigs.RAST.CDS.7732, ERR1022383.contigs.RAST.CDS.7363, ERR1022383.contigs.RAST.CDS.11098, ERR1022383.contigs.RAST.CDS.13686, ERR1022383.contigs.RAST.CDS.3863, ERR1022383.contigs.RAST.CDS.12632, ERR1022383.contigs.RAST.CDS.4716, ERR1022383.contigs.RAST.CDS.15063, ERR1022383.contigs.RAST.CDS.12779, ERR1022383.contigs.RAST.CDS.7417, ERR1022383.contigs.RAST.CDS.12809, ERR1022383.contigs.RAST.CDS.10707, ERR1022383.contigs.RAST.CDS.11756, ERR1022383.contigs.RAST.CDS.10401, ERR1022383.contigs.RAST.CDS.13002, ERR1022383.contigs.RAST.CDS.4655, ERR1022383.contigs.RAST.CDS.13753, ERR1022383.contigs.RAST.CDS.12884, ERR1022383.contigs.RAST.CDS.5333, ERR1022383.contigs.RAST.CDS.12803, ERR1022383.contigs.RAST.CDS.5514, ERR1022383.contigs.RAST.CDS.11654, ERR1022383.contigs.RAST.CDS.6903, ERR1022383.contigs.RAST.CDS.4952, ERR1022383.contigs.RAST.CDS.6161, ERR1022383.contigs.RAST.CDS.4874, ERR1022383.contigs.RAST.CDS.738, ERR1022383.contigs.RAST.CDS.8089, ERR1022383.contigs.RAST.CDS.12480, ERR1022383.contigs.RAST.CDS.10919, ERR1022383.contigs.RAST.CDS.7716, ERR1022383.contigs.RAST.CDS.13564, ERR1022383.contigs.RAST.CDS.1187, ERR1022383.contigs.RAST.CDS.4286, ERR1022383.contigs.RAST.CDS.14189, ERR1022383.contigs.RAST.CDS.6989, ERR1022383.contigs.RAST.CDS.5243, ERR1022383.contigs.RAST.CDS.4870, ERR1022383.contigs.RAST.CDS.12185, ERR1022383.contigs.RAST.CDS.3012, ERR1022383.contigs.RAST.CDS.13013, ERR1022383.contigs.RAST.CDS.3011, ERR1022383.contigs.RAST.CDS.15428, ERR1022383.contigs.RAST.CDS.8092, ERR1022383.contigs.RAST.CDS.12086, ERR1022383.contigs.RAST.CDS.710, ERR1022383.contigs.RAST.CDS.15746, ERR1022383.contigs.RAST.CDS.4467, ERR1022383.contigs.RAST.CDS.12774, ERR1022383.contigs.RAST.CDS.7412, ERR1022383.contigs.RAST.CDS.1931, ERR1022383.contigs.RAST.CDS.8091, ERR1022383.contigs.RAST.CDS.8267, ERR1022383.contigs.RAST.CDS.7410, ERR1022383.contigs.RAST.CDS.12772, ERR1022383.contigs.RAST.CDS.14445, ERR1022383.contigs.RAST.CDS.8282, ERR1022383.contigs.RAST.CDS.5198, ERR1022383.contigs.RAST.CDS.11139, ERR1022383.contigs.RAST.CDS.16149, ERR1022383.contigs.RAST.CDS.11140, ERR1022383.contigs.RAST.CDS.14444, ERR1022383.contigs.RAST.CDS.16150, ERR1022383.contigs.RAST.CDS.7411, ERR1022383.contigs.RAST.CDS.8281, ERR1022383.contigs.RAST.CDS.12773, ERR1022383.contigs.RAST.CDS.5197, ERR1022383.contigs.RAST.CDS.8266, ERR1022383.contigs.RAST.CDS.7164, ERR1022383.contigs.RAST.CDS.4835, ERR1022383.contigs.RAST.CDS.7393, ERR1022383.contigs.RAST.CDS.1603, ERR1022383.contigs.RAST.CDS.3024, ERR1022383.contigs.RAST.CDS.11007